Glycolysis / Gluconeogenesis - Acidithiobacillus ferriphilus
KEGG pathway afp00010
Organism: Acidithiobacillus ferriphilus (Prokaryotes > Bacteria > other Pseudomonadota > Acidithiobacillus)
Projected from a reference pathway through KEGG orthologs, so not all of it need apply to this organism.
Class: Metabolism > Carbohydrate metabolism

Glycolysis is the process of converting glucose into pyruvate and generating small amounts of ATP (energy) and NADH (reducing power). It is a central pathway that produces important precursor metabolites: six-carbon compounds of glucose-6P and fructose-6P and three-carbon compounds of glycerone-P, glyceraldehyde-3P, glycerate-3P, phosphoenolpyruvate, and pyruvate. Acetyl-CoA, another important precursor metabolite, is produced by oxidative decarboxylation of pyruvate. When the enzyme genes of this pathway are examined in completely sequenced genomes, the reaction steps of three-carbon compounds from glycerone-P to pyruvate form a conserved core module, which is found in almost all organisms and which sometimes contains operon structures in bacterial genomes. Gluconeogenesis is a synthesis pathway of glucose from noncarbohydrate precursors. It is essentially a reversal of glycolysis with minor variations of alternative paths.

[Glycolysis (Embden-Meyerhof pathway), glucose => pyruvate (module M00001, complete in this genome)]
1) alpha-D-Glucose => alpha-D-Glucose 6-phosphate. ATP + alpha-D-Glucose <=> ADP + alpha-D-Glucose 6-phosphate (R01786, EC 2.7.1.2). Catalysed by glucokinase: K1Y48_03120.
2) alpha-D-Glucose 6-phosphate <=> D-Fructose 6-phosphate (R13199, EC 5.3.1.9). Catalysed by glucose-6-phosphate isomerase: pgi (K1Y48_03530).
3) D-Fructose 6-phosphate => D-Fructose 1,6-bisphosphate. ATP + D-Fructose 6-phosphate <=> ADP + D-Fructose 1,6-bisphosphate (R00756, EC 2.7.1.11). Catalysed by 6-phosphofructokinase 2: K1Y48_10470.
4) D-Fructose 1,6-bisphosphate <=> Glycerone phosphate + D-Glyceraldehyde 3-phosphate (R01068, EC 4.1.2.13). Catalysed by fructose-bisphosphate aldolase, class II: fba (K1Y48_03655), K1Y48_06460, K1Y48_11805; fructose-bisphosphate aldolase / 6-deoxy-5-ketofructose 1-phosphate synthase: K1Y48_06025, K1Y48_10460.
5) Glycerone phosphate <=> D-Glyceraldehyde 3-phosphate. D-Glyceraldehyde 3-phosphate <=> Glycerone phosphate (R01015, EC 5.3.1.1). Catalysed by triosephosphate isomerase (TIM): tpiA (K1Y48_02020).
6) D-Glyceraldehyde 3-phosphate <=> 3-Phospho-D-glyceroyl phosphate. D-Glyceraldehyde 3-phosphate + Orthophosphate + NAD+ <=> 3-Phospho-D-glyceroyl phosphate + NADH + H+ (R01061, EC 1.2.1.12). Catalysed by glyceraldehyde 3-phosphate dehydrogenase (phosphorylating): gap (K1Y48_03640).
7) 3-Phospho-D-glyceroyl phosphate <=> 3-Phospho-D-glycerate. ATP + 3-Phospho-D-glycerate <=> ADP + 3-Phospho-D-glyceroyl phosphate (R01512, EC 2.7.2.3). Catalysed by phosphoglycerate kinase: K1Y48_03645.
8) 3-Phospho-D-glycerate <=> 2-Phospho-D-glycerate. 2-Phospho-D-glycerate <=> 3-Phospho-D-glycerate (R01518, EC 5.4.2.12). Catalysed by 2,3-bisphosphoglycerate-independent phosphoglycerate mutase: gpmI (K1Y48_08745), gpmI (K1Y48_10500).
9) 2-Phospho-D-glycerate <=> Phosphoenolpyruvate. 2-Phospho-D-glycerate <=> Phosphoenolpyruvate + H2O (R00658, EC 4.2.1.11). Catalysed by enolase 1/2/3: eno (K1Y48_00110).
10) Phosphoenolpyruvate => Pyruvate. ATP + Pyruvate <=> ADP + Phosphoenolpyruvate (R00200, EC 2.7.1.40). Catalysed by pyruvate kinase: pyk (K1Y48_03650), pyk (K1Y48_06030).

[Pyruvate oxidation, pyruvate => acetyl-CoA (module M00307, complete in this genome)]
1) Pyruvate + Thiamin diphosphate => 2-(alpha-Hydroxyethyl)thiamine diphosphate. Pyruvate + Thiamin diphosphate <=> 2-(alpha-Hydroxyethyl)thiamine diphosphate + CO2 (R00014, EC 1.2.4.1). Catalysed by pyruvate dehydrogenase E1 component subunit alpha: pdhA (K1Y48_06710); pyruvate dehydrogenase E1 component subunit beta: K1Y48_06715.
2) 2-(alpha-Hydroxyethyl)thiamine diphosphate + Enzyme N6-(lipoyl)lysine <=> [Dihydrolipoyllysine-residue acetyltransferase] S-acetyldihydrolipoyllysine + Thiamin diphosphate (R03270, EC 1.2.4.1). Catalysed by pyruvate dehydrogenase E1 component subunit alpha: pdhA; pyruvate dehydrogenase E1 component subunit beta: K1Y48_06715.
3) [Dihydrolipoyllysine-residue acetyltransferase] S-acetyldihydrolipoyllysine <=> Acetyl-CoA + Enzyme N6-(dihydrolipoyl)lysine. Acetyl-CoA + Enzyme N6-(dihydrolipoyl)lysine <=> CoA + [Dihydrolipoyllysine-residue acetyltransferase] S-acetyldihydrolipoyllysine (R02569, EC 2.3.1.12). Catalysed by pyruvate dehydrogenase E2 component (dihydrolipoyllysine-residue acetyltransferase): K1Y48_10490.
* Alternative to steps 1-3: Pyruvate => Acetyl-CoA. Pyruvate + CoA + NAD+ <=> Acetyl-CoA + CO2 + NADH + H+ (R00209, EC 1.2.1.104). Catalysed by pyruvate dehydrogenase E1 component subunit alpha: pdhA; pyruvate dehydrogenase E1 component subunit beta: K1Y48_06715; dihydrolipoyl dehydrogenase: K1Y48_06720, K1Y48_10865, K1Y48_12310; pyruvate dehydrogenase E2 component (dihydrolipoyllysine-residue acetyltransferase): K1Y48_10490.
4) Enzyme N6-(dihydrolipoyl)lysine <=> Enzyme N6-(lipoyl)lysine. Enzyme N6-(dihydrolipoyl)lysine + NAD+ <=> Enzyme N6-(lipoyl)lysine + NADH + H+ (R07618, EC 1.8.1.4). Catalysed by dihydrolipoyl dehydrogenase: K1Y48_06720, K1Y48_10865, K1Y48_12310.

[Further reactions]
* D-Fructose 1,6-bisphosphate => D-Fructose 6-phosphate. D-Fructose 1,6-bisphosphate + H2O <=> D-Fructose 6-phosphate + Orthophosphate (R00762, EC 3.1.3.11). Catalysed by fructose-1,6-bisphosphatase II: glpX (K1Y48_03630); fructose-1,6-bisphosphatase I: K1Y48_07165.
* beta-D-Glucose => beta-D-Glucose 6-phosphate. ATP + beta-D-Glucose <=> ADP + beta-D-Glucose 6-phosphate (R01600, EC 2.7.1.2). Catalysed by glucokinase: K1Y48_03120.
* alpha-D-Glucose 6-phosphate <=> beta-D-Glucose 6-phosphate (R02739, EC 5.3.1.9). Catalysed by glucose-6-phosphate isomerase: pgi.
* alpha-D-Glucose 6-phosphate <=> beta-D-Fructose 6-phosphate (R02740, EC 5.3.1.9). Catalysed by glucose-6-phosphate isomerase: pgi.
* Pyruvate <=> Phosphoenolpyruvate. ATP + Pyruvate + H2O <=> AMP + Phosphoenolpyruvate + Orthophosphate (R00199, EC 2.7.9.2). Catalysed by pyruvate, water dikinase: ppsA (K1Y48_10505).
* Acetate => Acetyl-CoA. ATP + Acetate + CoA <=> AMP + Diphosphate + Acetyl-CoA (R00235, EC 6.2.1.1). Catalysed by acetyl-CoA synthetase: acs (K1Y48_11225).
* Ethanol <=> Acetaldehyde. Ethanol + NADP+ <=> Acetaldehyde + NADPH + H+ (R00746, EC 1.1.1.2). Catalysed by alcohol dehydrogenase (NADP+): K1Y48_00125.
* Ethanol <=> Acetaldehyde. Ethanol + NAD+ <=> Acetaldehyde + NADH + H+ (R00754, EC 1.1.1.1). Catalysed by S-(hydroxymethyl)glutathione dehydrogenase / alcohol dehydrogenase: K1Y48_09510.
* D-Glucose 1-phosphate <=> alpha-D-Glucose 6-phosphate (R00959, EC 5.4.2.2). Catalysed by phosphoglucomutase: K1Y48_01495.

[Compounds on the reference map, across all species]
Pyruvate; Acetyl-CoA; D-Glucose; Acetate; Oxaloacetate; Thiamin diphosphate; Phosphoenolpyruvate; Acetaldehyde; D-Fructose 6-phosphate; D-Glucose 1-phosphate; Glycerone phosphate; D-Glyceraldehyde 3-phosphate; (S)-Lactate; 3-Phospho-D-glycerate; beta-D-Glucose; 3-Phospho-D-glyceroyl phosphate; alpha-D-Glucose; D-Fructose 1,6-bisphosphate; Ethanol; 2-Phospho-D-glycerate; alpha-D-Glucose 6-phosphate; 2,3-Bisphospho-D-glycerate; beta-D-Glucose 6-phosphate; Salicin; 2-(alpha-Hydroxyethyl)thiamine diphosphate; Arbutin; Arbutin 6-phosphate; Salicin 6-phosphate; Enzyme N6-(lipoyl)lysine; Enzyme N6-(dihydrolipoyl)lysine; [Dihydrolipoyllysine-residue acetyltransferase] S-acetyldihydrolipoyllysine

[Modules complete in this genome]
* Glycolysis, core module involving three-carbon compounds (M00002)
* Glycolysis (Embden-Meyerhof pathway), glucose => pyruvate (M00001)
* Pyruvate oxidation, pyruvate => acetyl-CoA (M00307)

[Related pathways]
* Citrate cycle (TCA cycle); Pentose phosphate pathway; Starch and sucrose metabolism; Pyruvate metabolism; Propanoate metabolism; Carbon fixation by Calvin cycle
